Fatty acids biosynthesis in Staphylococcus epidermidis ATCC 12228

Genome GCF_000007645.1 (Bacilli); 14 of 15 orthologous groups present.

- AccA, Acetyl-CoA carboxylase alpha subunit (COG0825; EC 6.4.1.2): SE_RS06520 (WP_001832707.1, 314 aa)
  hydrogencarbonate + acetyl-CoA + ATP = malonyl-CoA + ADP + phosphate + H(+)
- AccB, Biotin carboxyl carrier protein (COG0511): SE_RS05715 (WP_001831211.1, 155 aa), SE_RS06110 (WP_001832766.1, 146 aa)
- AccC, Biotin carboxylase (COG0439; EC 6.3.4.14): SE_RS06105 (WP_002493556.1, 452 aa)
  N(6)-biotinyl-L-lysyl-[protein] + hydrogencarbonate + ATP = N(6)-carboxybiotinyl-L-lysyl-[protein] + ADP + phosphate + H(+)
- AccD, Acetyl-CoA carboxylase beta subunit (COG0777; EC 6.4.1.2): SE_RS06525 (WP_001832673.1, 285 aa)
  hydrogencarbonate + acetyl-CoA + ATP = malonyl-CoA + ADP + phosphate + H(+)
- FabD, Malonyl CoA-acyl carrier protein transacylase (COG0331; EC 2.3.1.39): SE_RS04275 (WP_001830062.1, 308 aa)
  holo-[ACP] + malonyl-CoA = malonyl-[ACP] + CoA
- FabH, 3-oxoacyl-[acyl-carrier-protein] synthase III (COG0332; EC 2.3.1.41;EC 2.3.1.180): SE_RS03155 (WP_001829261.1, 313 aa), SE_RS12050 (WP_011117506.1, 326 aa)
  a fatty acyl-[ACP] + malonyl-[ACP] + H(+) = a 3-oxoacyl-[ACP] + holo-[ACP] + CO2; malonyl-[ACP] + acetyl-CoA + H(+) = 3-oxobutanoyl-[ACP] + CO2 + CoA
- FabG, 3-oxoacyl-[acyl-carrier-protein] reductase (COG1028; EC 1.1.1.100): SE_RS00700 (WP_002437663.1, 255 aa), SE_RS00875 (WP_002469273.1, 257 aa), SE_RS01475 (WP_001832302.1, 250 aa), SE_RS04280 (WP_001830161.1, 244 aa), SE_RS04520 (WP_002439542.1, 234 aa), SE_RS08950 (WP_002485376.1, 263 aa), SE_RS09325 (WP_002456633.1, 293 aa), SE_RS09910 (WP_002438224.1, 272 aa), SE_RS10315 (WP_001832349.1, 289 aa), SE_RS10800 (WP_002469307.1, 259 aa)
  a (3R)-hydroxyacyl-[ACP] + NADP(+) = a 3-oxoacyl-[ACP] + NADPH + H(+)
- FabA, 3-hydroxymyristoyl/3-hydroxydecanoyl-[acyl carrier protein] dehydratase (COG0764; EC 4.2.1.59): SE_RS08265 (WP_001829953.1, 145 aa)
  a (3R)-hydroxyacyl-[ACP] = a (2E)-enoyl-[ACP] + H2O
- FabI, Enoyl-[acyl-carrier-protein] reductase (COG0623; EC 1.3.1.9): SE_RS03340 (WP_001829254.1, 256 aa)
  a 2,3-saturated acyl-[ACP] + NAD(+) = a (2E)-enoyl-[ACP] + NADH + H(+)
- FabB, 3-oxoacyl-[acyl-carrier-protein] synthase (COG0304; EC 2.3.1.41): SE_RS03160 (WP_001829324.1, 414 aa)
  a fatty acyl-[ACP] + malonyl-[ACP] + H(+) = a 3-oxoacyl-[ACP] + holo-[ACP] + CO2
- PaaJ, Acetyl-CoA acetyltransferase (COG0183; EC 2.3.1.9): SE_RS01570 (WP_001832124.1, 382 aa), SE_RS11630 (WP_001831350.1, 394 aa)
  2 acetyl-CoA = acetoacetyl-CoA + CoA
- FadB, 3-hydroxyacyl-CoA dehydrogenase (COG1250; EC 1.1.1.35): SE_RS00975 (WP_001830516.1, 321 aa)
  a (3S)-3-hydroxyacyl-CoA + NAD(+) = a 3-oxoacyl-CoA + NADH + H(+)
- CaiA, Acyl-CoA dehydrogenase (COG1960; EC 1.3.99.-): SE_RS09085 (WP_002438492.1, 380 aa)
- AcpP, Acyl carrier protein (COG0236): SE_RS01090 (WP_001830461.1, 2387 aa), SE_RS04285 (WP_001830184.1, 77 aa)
Not found in this genome: CaiD (COG1024)
